Tyrosine metabolism - Panthera leo (lion)
KEGG pathway plez00350
Organism: Panthera leo (lion) (Eukaryotes > Animals > Mammals > Carnivora)
Derived from the reference map by orthology, which does not show that the pathway is active here.
Class: Metabolism > Amino acid metabolism

Catecholamine biosynthesis, tyrosine => dopamine => noradrenaline => adrenaline (module M00042, complete in this genome)
Step 1: L-Tyrosine => 3,4-Dihydroxy-L-phenylalanine. L-Tyrosine + Oxygen <=> 3,4-Dihydroxy-L-phenylalanine + H2O (R00731, EC 1.14.18.1). Catalysed by tyrosinase: TYR (122200032). Alternatively: Tetrahydrobiopterin + L-Tyrosine + Oxygen <=> 3,4-Dihydroxy-L-phenylalanine + Dihydrobiopterin + H2O (R01815, EC 1.14.16.2). Catalysed by tyrosine 3-monooxygenase: TH (122200710).
Step 2: 3,4-Dihydroxy-L-phenylalanine => Dopamine. 3,4-Dihydroxy-L-phenylalanine <=> Dopamine + CO2 (R02080, EC 4.1.1.28). Catalysed by aromatic-L-amino-acid/L-tryptophan decarboxylase: DDC (122213445).
Step 3: Dopamine => L-Noradrenaline. Dopamine + 2 Ascorbate + Oxygen <=> L-Noradrenaline + 2 Monodehydroascorbate + H2O (R02535, EC 1.14.17.1). Catalysed by dopamine beta-monooxygenase: DBH (122204616).
Step 4: L-Noradrenaline => L-Adrenaline. S-Adenosyl-L-methionine + L-Noradrenaline <=> S-Adenosyl-L-homocysteine + L-Adrenaline (R02533, EC 2.1.1.28). Catalysed by phenylethanolamine N-methyltransferase: PNMT (122206607).

Thyroid hormone biosynthesis, tyrosine => triiodothyronine/thyroxine (module M00043, complete in this genome)
Step 1: L-Tyrosine => 3-Iodo-L-tyrosine. Hydroiodic acid + 3-Iodo-L-tyrosine <=> Iodine + L-Tyrosine (R03539, EC 1.11.1.8). Catalysed by thyroid peroxidase: TPO (122215282).
Step 2: 3-Iodo-L-tyrosine => 3,5-Diiodo-L-tyrosine. Hydroiodic acid + 3,5-Diiodo-L-tyrosine <=> 3-Iodo-L-tyrosine + Iodine (R03973, EC 1.11.1.8). Catalysed by thyroid peroxidase: TPO.
Step 3: 3,5-Diiodo-L-tyrosine => Triiodothyronine. 3-Iodo-L-tyrosine + 3,5-Diiodo-L-tyrosine + Hydrogen peroxide <=> Triiodothyronine + Dehydroalanine + 2 H2O (R03953, EC 1.11.1.8). Catalysed by thyroid peroxidase: TPO.
Step 4: From the product of step 2: 3,5-Diiodo-L-tyrosine => Thyroxine. 2 3,5-Diiodo-L-tyrosine + Hydrogen peroxide <=> Thyroxine + Dehydroalanine + 2 H2O (R03208, EC 1.11.1.8). Catalysed by thyroid peroxidase: TPO.

Tyrosine degradation, tyrosine => homogentisate (module M00044, partly present)
Step 1: L-Tyrosine => 3-(4-Hydroxyphenyl)pyruvate. L-Tyrosine + 2-Oxoglutarate <=> 3-(4-Hydroxyphenyl)pyruvate + L-Glutamate (R00734, EC 2.6.1.1, 2.6.1.5). Catalysed by tyrosine aminotransferase: TAT (122207948); aspartate aminotransferase, cytoplasmic: GOT1 (122202246), GOT1L1 (122217623); aspartate aminotransferase, mitochondrial: GOT2 (122208427). Alternatively: L-Tyrosine + H2O + Oxygen <=> 3-(4-Hydroxyphenyl)pyruvate + Ammonia + Hydrogen peroxide (R00729, EC 1.4.3.2). Catalysed by L-amino-acid oxidase: IL4I1 (122207689), 122225863.
Step 2: 3-(4-Hydroxyphenyl)pyruvate => Homogentisate. Reaction R02521. No gene is listed for this step.
Step 3: Homogentisate => 4-Maleylacetoacetate. Homogentisate + Oxygen <=> 4-Maleylacetoacetate (R02519, EC 1.13.11.5). Catalysed by homogentisate 1,2-dioxygenase: HGD (122198678).
Step 4: 4-Maleylacetoacetate <=> 4-Fumarylacetoacetate (R03181, EC 5.2.1.2). Catalysed by maleylacetoacetate isomerase: GSTZ1 (122222982).
Step 5: 4-Fumarylacetoacetate => Acetoacetate + Fumarate. Acetoacetate + Fumarate <=> 4-Fumarylacetoacetate + H2O (R01364, EC 3.7.1.2). Catalysed by fumarylacetoacetase: FAH (122221516).

Further reactions
* 3,4-Dihydroxyphenylacetaldehyde => 3,4-Dihydroxyphenylacetate. 3,4-Dihydroxyphenylacetaldehyde + NAD+ + H2O <=> 3,4-Dihydroxyphenylacetate + NADH + H+ (R03300, EC 1.2.1.5). Catalysed by aldehyde dehydrogenase (NAD(P)+): ALDH3B1 (122199611), 122199735, ALDH3A1 (122206623).
* 3,4-Dihydroxyphenylacetate => Homovanillate. S-Adenosyl-L-methionine + 3,4-Dihydroxyphenylacetate <=> S-Adenosyl-L-homocysteine + Homovanillate (R03304, EC 2.1.1.6). Catalysed by catechol O-methyltransferase: TOMT (122199358), COMT (122204090).
* 3,4-Dihydroxyphenylacetaldehyde => 3,4-Dihydroxyphenylacetate. 3,4-Dihydroxyphenylacetaldehyde + NADP+ + H2O <=> 3,4-Dihydroxyphenylacetate + NADPH + H+ (R03302, EC 1.2.1.5). Catalysed by aldehyde dehydrogenase (NAD(P)+): ALDH3B1, 122199735, ALDH3A1.
* L-Dopachrome <=> 5,6-Dihydroxyindole-2-carboxylate (R03673, EC 5.3.3.12). Catalysed by dopachrome tautomerase: DCT (122214199).
* 5,6-Dihydroxyindole-2-carboxylate => 5,6-Indolequinone-2-carboxylic acid. 2 5,6-Dihydroxyindole-2-carboxylate + Oxygen <=> 2 5,6-Indolequinone-2-carboxylic acid + 2 H2O (R08965, EC 1.14.18.-). Catalysed by tyrosinase-related protein 1: TYRP1 (122205315).
* 5,6-Dihydroxyindole => Indole-5,6-quinone. 2 5,6-Dihydroxyindole + Oxygen <=> 2 Indole-5,6-quinone + 2 H2O (R04884, EC 1.14.18.1). Catalysed by tyrosinase: TYR.
* L-Tyrosine => Tyramine. L-Tyrosine <=> Tyramine + CO2 (R00736, EC 4.1.1.28). Catalysed by aromatic-L-amino-acid/L-tryptophan decarboxylase: DDC.
* Tyramine => 4-Hydroxyphenylacetaldehyde. Tyramine + H2O + Oxygen <=> 4-Hydroxyphenylacetaldehyde + Ammonia + Hydrogen peroxide (R02382, EC 1.4.3.21). Catalysed by primary-amine oxidase: AOC2 (122206419), AOC3 (122206861).
* 4-Hydroxyphenylacetaldehyde <=> 4-Hydroxyphenylacetate. 4-Hydroxyphenylacetaldehyde + NAD+ + H2O <=> 4-Hydroxyphenylacetate + NADH + H+ (R02695, EC 1.2.1.5). Catalysed by aldehyde dehydrogenase (NAD(P)+): ALDH3B1, 122199735, ALDH3A1.
* 3-Fumarylpyruvate => Pyruvate + Fumarate. 3-Fumarylpyruvate + H2O <=> Fumarate + Pyruvate (R01085, EC 3.7.1.5). Catalysed by acylpyruvate hydrolase: FAHD1 (122209623).
* Gentisate aldehyde => 2,5-Dihydroxybenzoate. 2,5-Dihydroxybenzoate + Hydrogen peroxide <=> Gentisate aldehyde + Oxygen + H2O (R02657, EC 1.2.3.1). Catalysed by aldehyde oxidase: 122226472.
* 4-Hydroxyphenylacetaldehyde <=> 4-Hydroxyphenylacetate. 4-Hydroxyphenylacetaldehyde + NADP+ + H2O <=> 4-Hydroxyphenylacetate + NADPH + H+ (R02697, EC 1.2.1.5). Catalysed by aldehyde dehydrogenase (NAD(P)+): ALDH3B1, 122199735, ALDH3A1.
* L-Tyrosine => Dopaquinone. 3,4-Dihydroxy-L-phenylalanine + L-Tyrosine + Oxygen <=> Dopaquinone + 3,4-Dihydroxy-L-phenylalanine + H2O (R02078, EC 1.14.18.1). Catalysed by tyrosinase: TYR.
* 3-(4-Hydroxyphenyl)pyruvate <=> 2-Hydroxy-3-(4-hydroxyphenyl)propenoate (R03342, EC 5.3.2.1). Catalysed by phenylpyruvate tautomerase: MIF (122203647).
* Dopamine => 3,4-Dihydroxyphenylacetaldehyde. Dopamine + H2O + Oxygen <=> 3,4-Dihydroxyphenylacetaldehyde + Ammonia + Hydrogen peroxide (R04300, EC 1.4.3.21). Catalysed by primary-amine oxidase: AOC2, AOC3.
* Dopamine => 3-Methoxytyramine. S-Adenosyl-L-methionine + Dopamine <=> S-Adenosyl-L-homocysteine + 3-Methoxytyramine (R04301, EC 2.1.1.6). Catalysed by catechol O-methyltransferase: TOMT, COMT.
* 3-Methoxy-4-hydroxyphenylacetaldehyde => Homovanillate. 3-Methoxy-4-hydroxyphenylacetaldehyde + NAD+ + H2O <=> Homovanillate + NADH + H+ (R04888, EC 1.2.1.5). Catalysed by aldehyde dehydrogenase (NAD(P)+): ALDH3B1, 122199735, ALDH3A1.
* 3-Methoxy-4-hydroxyphenylacetaldehyde => Homovanillate. 3-Methoxy-4-hydroxyphenylacetaldehyde + NADP+ + H2O <=> Homovanillate + NADPH + H+ (R04889, EC 1.2.1.5). Catalysed by aldehyde dehydrogenase (NAD(P)+): ALDH3B1, 122199735, ALDH3A1.
* 3,4-Dihydroxymandelaldehyde <=> 3,4-Dihydroxymandelate. 3,4-Dihydroxymandelaldehyde + NAD+ + H2O <=> 3,4-Dihydroxymandelate + NADH + H+ (R04882, EC 1.2.1.5). Catalysed by aldehyde dehydrogenase (NAD(P)+): ALDH3B1, 122199735, ALDH3A1.
* 3,4-Dihydroxymandelate <=> 3-Methoxy-4-hydroxymandelate. S-Adenosyl-L-methionine + 3,4-Dihydroxymandelate <=> S-Adenosyl-L-homocysteine + 3-Methoxy-4-hydroxymandelate (R04887, EC 2.1.1.6). Catalysed by catechol O-methyltransferase: TOMT, COMT.
* 3,4-Dihydroxymandelaldehyde <=> 3,4-Dihydroxymandelate. 3,4-Dihydroxymandelaldehyde + NADP+ + H2O <=> 3,4-Dihydroxymandelate + NADPH + H+ (R04883, EC 1.2.1.5). Catalysed by aldehyde dehydrogenase (NAD(P)+): ALDH3B1, 122199735, ALDH3A1.
* L-Noradrenaline => L-Normetanephrine. S-Adenosyl-L-methionine + L-Noradrenaline <=> S-Adenosyl-L-homocysteine + L-Normetanephrine (R02534, EC 2.1.1.6). Catalysed by catechol O-methyltransferase: TOMT, COMT.
* 3-Methoxy-4-hydroxyphenylglycolaldehyde => 3-Methoxy-4-hydroxymandelate. 3-Methoxy-4-hydroxyphenylglycolaldehyde + NAD+ + H2O <=> 3-Methoxy-4-hydroxymandelate + NADH + H+ (R04891, EC 1.2.1.5). Catalysed by aldehyde dehydrogenase (NAD(P)+): ALDH3B1, 122199735, ALDH3A1.
* 3-Methoxy-4-hydroxyphenylglycolaldehyde => 3-Methoxy-4-hydroxymandelate. 3-Methoxy-4-hydroxyphenylglycolaldehyde + NADP+ + H2O <=> 3-Methoxy-4-hydroxymandelate + NADPH + H+ (R04892, EC 1.2.1.5). Catalysed by aldehyde dehydrogenase (NAD(P)+): ALDH3B1, 122199735, ALDH3A1.
* L-Adrenaline => L-Metanephrine. S-Adenosyl-L-methionine + L-Adrenaline <=> S-Adenosyl-L-homocysteine + L-Metanephrine (R02920, EC 2.1.1.6). Catalysed by catechol O-methyltransferase: TOMT, COMT.
* 3,4-Dihydroxyphenylethyleneglycol <=> 3,4-Dihydroxymandelaldehyde. 3,4-Dihydroxyphenylethyleneglycol + NAD+ <=> 3,4-Dihydroxymandelaldehyde + NADH + H+ (R04880, EC 1.1.1.1). Catalysed by S-(hydroxymethyl)glutathione dehydrogenase / alcohol dehydrogenase: ADH5 (122218020); alcohol dehydrogenase 1/7: 122217062; alcohol dehydrogenase 4: ADH4 (122218457).
* 3,4-Dihydroxyphenylethyleneglycol => 3-Methoxy-4-hydroxyphenylethyleneglycol. S-Adenosyl-L-methionine + 3,4-Dihydroxyphenylethyleneglycol <=> S-Adenosyl-L-homocysteine + 3-Methoxy-4-hydroxyphenylethyleneglycol (R04881, EC 2.1.1.6). Catalysed by catechol O-methyltransferase: TOMT, COMT.

Modules complete in this genome
* Thyroid hormone biosynthesis, tyrosine => triiodothyronine/thyroxine (M00043)
* Catecholamine biosynthesis, tyrosine => dopamine => noradrenaline => adrenaline (M00042)
